DUMP biosynthesis in Murinocardiopsis flavida

Class: Pyrimidine metabolism. Proteins placed by automatic annotation (unreviewed entries).

Sub-pathway: dUMP from dCTP
Step 1 of 1: dCTP deaminase (dUMP-forming) (EC 3.5.4.30). Genes: dcd (CLV63_112130, A0A2P8DG97)
  dCTP + 2 H2O = dUMP + NH4(+) + diphosphate [RHEA:19205]

Sub-pathway: dUMP from dCTP (dUTP route)
Step 2 of 2: dUTP diphosphatase (EC 3.6.1.23). Genes: dut (CLV63_13920, A0A2P8CGU6)
  dUTP + H2O = dUMP + diphosphate + H(+) [RHEA:10248]
